Menaquinone biosynthesis in Handroanthus impetiginosus

Class: Quinol/quinone metabolism. Proteins placed by automatic annotation (unreviewed entries).

Other members. Genes: CDL12_17217 (A0A2G9GYX0)
